L-phenylalanine biosynthesis in Cytospora schulzeri

Class: Amino-acid biosynthesis. Proteins placed by automatic annotation (unreviewed entries).

Other members. Genes: VMCG_00649 (A0A423XA67)
